CTP biosynthesis via de novo pathway in Rhizophagus clarus

Class: Pyrimidine metabolism. Proteins placed by automatic annotation (unreviewed entries).

Sub-pathway: CTP from UDP
Step 2 of 2: CTP synthase (glutamine hydrolyzing) (EC 6.3.4.2). Genes: RclHR1_19620002 (A0A2Z6RI76)
  UTP + L-glutamine + ATP + H2O = CTP + L-glutamate + ADP + phosphate + 2 H(+) [RHEA:26426]
